CRLF3
Organism: Ovis aries

Ligands in cell-cell communication lists:
- EPO (Erythropoietin): listed by ConnectomeDB2025; inferred from the human pair; PMID 37168680